Regulon: SPL9 targets
Species: Arabidopsis thaliana
Database: PlantRegMap
Transcription factor gene: AT2G42200
Family: SBP
Product: squamosa promoter binding protein-like 9
Method: promoter motif matches that lie in conserved elements or pass the FunTFBS conservation filter

Targets with a functional binding site (FunTFBS) (13):
AHL22, SR1, AT1G62780, GDU1, AT5G67350, ARF8, AT5G40810, SPPL4, AT5G56880, CLE40, TT2, CRK33, AT2G16630

Targets with a motif in a conserved element (91):
ACR7, AGL66, AGL8, AP1, APG1, APL3, ASN1, ASPG1, AT1G03022, AT1G03320, AT1G15830, AT1G16500, AT1G18485, AT1G19140, AT1G23149, AT1G23150, AT1G27060, AT1G29030, AT1G29040, AT1G30475, AT1G49150, AT1G56320, AT1G60890, AT1G63770, AT1G67590,
AT1G68400, AT1G68570, AT1G74780, AT1G76010, AT1G76210, AT2G20920, AT2G22320, AT2G27680, AT2G41550, AT2G42320, AT2G46150, AT3G04500, AT3G10610, AT3G15604, AT3G15700, AT3G17520, AT3G48380, AT3G56880, AT3G57460, AT4G02940, AT4G10650, AT4G19390, AT4G19860, AT4G26095, AT4G32295,
AT4G33945, AT5G01030, AT5G03620, AT5G04840, AT5G16210, AT5G23700, AT5G28400, AT5G49920, AT5G62200, AT5G62900, AT5G63370, AT5G66005, ATM, ATMG00630, BPS1, CKX3, CPL3, CRR21, CYCD3;2, EER4, ERF2, EXPA6, GAF1, GG1, HVT1,
KCS19, Lhca6, MDH, MSL5, NHX1, RLM1, SCE1, SUMO5, TGH, TIM23-3, TPR2, TZP, WAG1, WRKY31, ZFN2, ZFP11
